Pathway: RNA polymerase - Sphaerobacter thermophilus
KEGG pathway sti03020
Organism: Sphaerobacter thermophilus (Prokaryotes > Bacteria > Thermomicrobiota > Sphaerobacter)
The steps and any description are KEGG's general ones. This genome's genes are matched to them by orthology.
Class: Genetic Information Processing > Transcription

[Genes]
Sthe_1029: DNA-directed RNA polymerase, beta subunit [K03043; EC 2.7.7.6]
Sthe_1030: DNA-directed RNA polymerase, beta' subunit [K03046; EC 2.7.7.6]
Sthe_1064: DNA-directed RNA polymerase, alpha subunit [K03040; EC 2.7.7.6]
